A KEGG organism pathway
Organism: Dolichospermum flos-aquae (Prokaryotes > Bacteria > Cyanobacteriota > Dolichospermum)
Projected from a reference pathway through KEGG orthologs, so not all of it need apply to this organism.

## Reaction sequence 1
Step 1: L-Aspartate => Iminoaspartate. L-Aspartate + Oxygen <=> Iminoaspartate + Hydrogen peroxide (R00481, EC 1.4.3.16). Catalysed by L-aspartate oxidase: nadB (HGD76_16130).
Step 2: Iminoaspartate => Quinolinate. Quinolinate + 2 H2O + Orthophosphate <=> Iminoaspartate + Glycerone phosphate (R04292, EC 2.5.1.72). Catalysed by quinolinate synthase: nadA (HGD76_15525).
Step 3: Quinolinate => Nicotinate D-ribonucleotide. Nicotinate D-ribonucleotide + Diphosphate + CO2 <=> Quinolinate + 5-Phospho-alpha-D-ribose 1-diphosphate (R03348, EC 2.4.2.19). Catalysed by nicotinate-nucleotide pyrophosphorylase (carboxylating): HGD76_06075.
Step 4: Nicotinate D-ribonucleotide <=> Deamino-NAD+. ATP + Nicotinate D-ribonucleotide <=> Diphosphate + Deamino-NAD+ (R03005, EC 2.7.7.18). Catalysed by nicotinate-nucleotide adenylyltransferase: HGD76_18895.
Step 5: Deamino-NAD+ => NAD+. ATP + Deamino-NAD+ + L-Glutamine + H2O <=> AMP + Diphosphate + NAD+ + L-Glutamate (R00257, EC 6.3.5.1). Catalysed by NAD+ synthase (glutamine-hydrolysing): HGD76_18905.

## Further reactions
* Succinate semialdehyde => Succinate. Succinate semialdehyde + NAD+ + H2O <=> Succinate + NADH + H+ (R00713, EC 1.2.1.16). Catalysed by succinate-semialdehyde dehydrogenase / glutarate-semialdehyde dehydrogenase: HGD76_12820.
* Succinate semialdehyde => Succinate. Succinate semialdehyde + NADP+ + H2O <=> Succinate + NADPH + H+ (R00714, EC 1.2.1.16, 1.2.1.79). Catalysed by succinate-semialdehyde dehydrogenase / glutarate-semialdehyde dehydrogenase: HGD76_12820.
* Nicotinate D-ribonucleotide <=> Nicotinate. Nicotinate D-ribonucleotide + Diphosphate + ADP + Orthophosphate <=> Nicotinate + 5-Phospho-alpha-D-ribose 1-diphosphate + ATP + H2O + H+ (R01724, EC 6.3.4.21). Catalysed by nicotinate phosphoribosyltransferase: HGD76_18890.
* Nicotinate D-ribonucleotide => Nicotinate D-ribonucleoside. Nicotinate D-ribonucleotide + H2O <=> Nicotinate D-ribonucleoside + Orthophosphate (R03346, EC 3.1.3.5). Catalysed by 5'/3'-nucleotidase: surE (HGD76_19805); 5'-nucleotidase / UDP-sugar diphosphatase: HGD76_07000.
* Nicotinamide D-ribonucleotide <=> NAD+. ATP + Nicotinamide D-ribonucleotide <=> Diphosphate + NAD+ (R00137, EC 2.7.7.18). Catalysed by nicotinate-nucleotide adenylyltransferase: HGD76_18895.
* NAD+ => NADP+. ATP + NAD+ <=> ADP + NADP+ (R00104, EC 2.7.1.23). Catalysed by NAD+ kinase: HGD76_04960, HGD76_13780.
* NAD+ <=> NADP+. NADPH + NAD+ + H+ <=> NADP+ + NADH + H+ (R13176, EC 7.1.1.1). Catalysed by proton-translocating NAD(P)+ transhydrogenase subunit alpha: HGD76_21180, HGD76_21185; proton-translocating NAD(P)+ transhydrogenase subunit beta: HGD76_21190.
* Nicotinamide D-ribonucleotide => Nicotinamide-beta-riboside. Nicotinamide D-ribonucleotide + H2O <=> Nicotinamide-beta-riboside + Orthophosphate (R02323, EC 3.1.3.5). Catalysed by 5'/3'-nucleotidase: surE; 5'-nucleotidase / UDP-sugar diphosphatase: HGD76_07000.

Name of this pathway: Nicotinate and nicotinamide metabolism - Dolichospermum flos-aquae
KEGG pathway dfs00760
Class: Metabolism > Metabolism of cofactors and vitamins

## Modules complete in this genome
* NAD biosynthesis, aspartate => quinolinate => NAD (M00115)
